Glycogen biosynthesis in Sulfuriferula nivalis

Class: Glycan biosynthesis. Proteins placed by automatic annotation (unreviewed entries).

Member: glucose-1-phosphate adenylyltransferase (EC 2.7.7.27). Genes: glgC (SFSGTM_19820, A0A809RKE2)
  alpha-D-glucose 1-phosphate + ATP + H(+) = ADP-alpha-D-glucose + diphosphate [RHEA:12120]
Member: starch synthase (EC 2.4.1.21). Genes: glgA (SFSGTM_19780, A0A809SI05)
  [(1->4)-alpha-D-glucosyl](n) + ADP-alpha-D-glucose = [(1->4)-alpha-D-glucosyl](n+1) + ADP + H(+) [RHEA:18189]
Other members. Genes: glgB (SFSGTM_19790, A0A809RQY4)
